1,2-propanediol degradation in Lawsonibacter hominis

Class: Polyol metabolism. Proteins placed by automatic annotation (unreviewed entries).

Member: phosphate propanoyltransferase (EC 2.3.1.222). Genes: H8S57_13560 (A0A8J6J8F5)
  propanoyl-CoA + phosphate = propanoyl phosphate + CoA [RHEA:28046]
